L-leucine biosynthesis in Acetitomaculum ruminis DSM 5522

Class: Amino-acid biosynthesis. Proteins placed by automatic annotation (unreviewed entries).

Sub-pathway: L-leucine from 3-methyl-2-oxobutanoate
Step 1 of 4: 2-isopropylmalate synthase (EC 2.3.3.13). Genes: leuA (SAMN05216249_104103, A0A1I0WJG9)
  3-methyl-2-oxobutanoate + acetyl-CoA + H2O = (2S)-2-isopropylmalate + CoA + H(+) [RHEA:21524]
Step 2 of 4: 3-isopropylmalate dehydratase (EC 4.2.1.33). Genes: leuD (SAMN05216249_101135, A0A1I0V380), leuC (SAMN05216249_101134, A0A1I0V394)
  (2R,3S)-3-isopropylmalate = (2S)-2-isopropylmalate [RHEA:32287]
Step 3 of 4: 3-isopropylmalate dehydrogenase (EC 1.1.1.85). Genes: leuB (SAMN05216249_10272, A0A1I0VKV9)
  (2R,3S)-3-isopropylmalate + NAD(+) = 4-methyl-2-oxopentanoate + CO2 + NADH [RHEA:32271]
Step 4 of 4: branched-chain-amino-acid transaminase (EC 2.6.1.42). Genes: SAMN05216249_10653 (A0A1I0XDF0)
  L-isoleucine + 2-oxoglutarate = (S)-3-methyl-2-oxopentanoate + L-glutamate [RHEA:24801]
  L-valine + 2-oxoglutarate = 3-methyl-2-oxobutanoate + L-glutamate [RHEA:24813]
  L-leucine + 2-oxoglutarate = 4-methyl-2-oxopentanoate + L-glutamate [RHEA:18321]
